Cationic antimicrobial peptide (CAMP) resistance - Methylacidimicrobium sp. AP8
KEGG pathway meap01503
Organism: Methylacidimicrobium sp. AP8 (Prokaryotes > Bacteria > Verrucomicrobiota > Methylacidimicrobium)
Derived from the reference map by orthology, which does not show that the pathway is active here.
Class: Human Diseases > Drug resistance: antimicrobial

Cationic antimicrobial peptides (CAMPs) play an important role in host defense against microbial infection and are key components of the innate immune response. These are found among all classes of life ranging from prokaryotes to humans. In addition to the natural peptides, thousands of synthetic variants have been produced. CAMPs weaken the integrity of the bacterial inner and outer membranes and subsequently kill bacterial cells. On the other hand, bacteria have developed a number of mechanisms against CAMPs. These resistance mechanisms include decreased affinity to CAMPs by substitution of anionic cell surface constituents with cationic molecules; biosynthesis and crosslinking of cell envelope components; external trapping mechanisms that bind or neutralize the CAMPs by direct secretion of proteins, or the release of CAMPs binding molecules from the host cell surface; membrane efflux pumps; and production of peptidases.

## Interactions and regulation (reference wiring, genes placed by orthology)
- Key: -> activation, -| inhibition, => induced expression, =| repressed expression, --- binding, -+- dissociation, ..> indirect effect, -/- lost interaction, ... state change.
- lpxA -> KDO2-lipid A

## Genes
- MTHMO_0215: N-acetylmuramoyl-L-alanine amidase [K01448; EC 3.5.1.28]
- MTHMO_0475: N-acetylmuramoyl-L-alanine amidase (modular protein) [K01448; EC 3.5.1.28]
- MTHMO_0984: Serine protease [K04771; EC 3.4.21.107]
- degQ (MTHMO_1844): Serine protease Do (Heat-shock protein) [K04771; EC 3.4.21.107]
- htrA (MTHMO_1855): putative periplasmic serine endoprotease DegP-like [K04771; EC 3.4.21.107]
- MTHMO_0357: putative Serine protease Do (Heat-shock protein) [K04771; EC 3.4.21.107]
- MTHMO_0543: Membrane protein [K12340]
- MTHMO_0616: Membrane protein [K12340]
- MTHMO_0617: Membrane protein [K12340]
- lpxA (MTHMO_1951): Acyl-[acyl-carrier-protein]--UDP-N-acetylglucosamine O-acyltransferase [K00677; EC 2.3.1.129]
- lpxA (MTHMO_0279): UDP-N-acetylglucosamine acetyltransferase [K00677; EC 2.3.1.129]
